Membrane Metabolism in Thermoflavimicrobium dichotomicum DSM 44778
Subsystem of EMBL GEMs Thermoflavimicrobium dichotomicum DSM 44778, a genome-scale metabolic model of Thermoflavimicrobium dichotomicum DSM 44778. It holds 9 reactions and 4 genes.
The model file names no subsystems; reactions are grouped by the subsystem or pathway that their identifiers have in BiGG, VMH, KEGG or MetaCyc, so a group may be only a fragment of its pathway.

1. FASm220
   3 H+ + (S)-Methylmalonyl-CoA + 2 Nicotinamide adenine dinucleotide phosphate - reduced + Arachidic acid -> CO2 + Coenzyme A + H2O + 2 Nicotinamide adenine dinucleotide phosphate + Methyl behenic acid  (cytosol)
   Genes: WP_093231697.1

2. FASm240
   3 H+ + (S)-Methylmalonyl-CoA + 2 Nicotinamide adenine dinucleotide phosphate - reduced + Methyl behenic acid -> CO2 + Coenzyme A + H2O + 2 Nicotinamide adenine dinucleotide phosphate + Dimethyl lignoceric acid  (cytosol)
   Genes: WP_093231697.1

3. FASm260
   3 H+ + (S)-Methylmalonyl-CoA + 2 Nicotinamide adenine dinucleotide phosphate - reduced + Dimethyl lignoceric acid -> CO2 + Coenzyme A + H2O + 2 Nicotinamide adenine dinucleotide phosphate + Tri-methyl hexacosanoate  (cytosol)
   Genes: WP_093231697.1

4. FASm280
   3 H+ + (S)-Methylmalonyl-CoA + 2 Nicotinamide adenine dinucleotide phosphate - reduced + Tri-methyl hexacosanoate -> CO2 + Coenzyme A + H2O + 2 Nicotinamide adenine dinucleotide phosphate + Tetra-methyl octacosanoate  (cytosol)
   Genes: WP_093231697.1

5. PDIMAS
   2 H+ + 2 Tetra-methyl octacosanoate + Phthiocerol A -> 2 H2O + Phthiocerol dimycocerosate A (Mtb)  (cytosol)

6. PREPTHS
   14 H+ + 2 Malonyl-CoA + 2 (S)-Methylmalonyl-CoA + 10 Nicotinamide adenine dinucleotide phosphate - reduced + Eicosanoyl-ACP (n-C20:0) -> 2 CO2 + 4 Coenzyme A + 5 H2O + 10 Nicotinamide adenine dinucleotide phosphate + Phthiocerol precursor bound ACP  (cytosol)
   Genes: WP_093231428.1 and WP_093231697.1 and WP_093231698.1

7. PREPHACPH
   H2O + Phthiocerol precursor bound ACP -> Acyl carrier protein + H+ + Phthiocerol precursor  (cytosol)
   Genes: WP_093231016.1

8. PHTHDLS
   H+ + Phthiocerol precursor -> CO2 + Phthiodolone  (cytosol)

9. PHTHS
   S-Adenosyl-L-methionine + Nicotinamide adenine dinucleotide phosphate - reduced + Phthiodolone -> S-Adenosyl-L-homocysteine + Nicotinamide adenine dinucleotide phosphate + Phthiocerol A  (cytosol)